Pantothenate and CoA biosynthesis - Helicobacter pylori 26695
KEGG pathway hpy00770
Organism: Helicobacter pylori 26695 (Prokaryotes > Bacteria > Campylobacterota > Helicobacter)
Projected from a reference pathway through KEGG orthologs, so not all of it need apply to this organism.
Class: Metabolism > Metabolism of cofactors and vitamins

Coenzyme A biosynthesis, pantothenate => CoA (module M00120, complete in this genome)
(1) Pantothenate => D-4'-Phosphopantothenate. ATP + Pantothenate <=> ADP + D-4'-Phosphopantothenate (R03018, EC 2.7.1.33). Catalysed by type III pantothenate kinase: HP_0862.
(2) D-4'-Phosphopantothenate => (R)-4'-Phosphopantothenoyl-L-cysteine. CTP + D-4'-Phosphopantothenate + L-Cysteine <=> CMP + Diphosphate + (R)-4'-Phosphopantothenoyl-L-cysteine (R04231, EC 6.3.2.5). Catalysed by phosphopantothenoylcysteine decarboxylase / phosphopantothenate---cysteine ligase: HP_0841.
(3) (R)-4'-Phosphopantothenoyl-L-cysteine => Pantetheine 4'-phosphate. (R)-4'-Phosphopantothenoyl-L-cysteine <=> Pantetheine 4'-phosphate + CO2 (R03269, EC 4.1.1.36). Catalysed by phosphopantothenoylcysteine decarboxylase / phosphopantothenate---cysteine ligase: HP_0841.
(4) Pantetheine 4'-phosphate <=> Dephospho-CoA. ATP + Pantetheine 4'-phosphate <=> Diphosphate + Dephospho-CoA (R03035, EC 2.7.7.3). Catalysed by pantetheine-phosphate adenylyltransferase: HP_1475.
(5) Dephospho-CoA => CoA. ATP + Dephospho-CoA <=> ADP + CoA (R00130, EC 2.7.1.24). Catalysed by dephospho-CoA kinase: HP_0831.

Pantothenate biosynthesis, valine/L-aspartate => pantothenate (module M00119, partly present)
(1) L-Valine <=> 3-Methyl-2-oxobutanoic acid. L-Valine + 2-Oxoglutarate <=> 3-Methyl-2-oxobutanoic acid + L-Glutamate (R01214, EC 2.6.1.42). Catalysed by branched-chain amino acid aminotransferase: HP_1468.
(2) 3-Methyl-2-oxobutanoic acid => 2-Dehydropantoate. 5,10-Methylenetetrahydrofolate + 3-Methyl-2-oxobutanoic acid + H2O <=> Tetrahydrofolate + 2-Dehydropantoate (R01226, EC 2.1.2.11). Catalysed by 3-methyl-2-oxobutanoate hydroxymethyltransferase: HP_1058.
(3) 2-Dehydropantoate <=> (R)-Pantoate. Reaction R02472. No gene is listed for this step.
(4) New starting compound: L-Aspartate => beta-Alanine. L-Aspartate <=> beta-Alanine + CO2 (R00489, EC 4.1.1.11). Catalysed by aspartate 1-decarboxylase: HP_0034.
(5) (R)-Pantoate + beta-Alanine => Pantothenate. ATP + (R)-Pantoate + beta-Alanine <=> AMP + Diphosphate + Pantothenate (R02473, EC 6.3.2.1). Catalysed by pantoate--beta-alanine ligase: HP_0006.

Further reactions
  CoA + Apo-[acyl-carrier protein] => Acyl-carrier protein + Adenosine 3',5'-bisphosphate. CoA + Apo-[acyl-carrier protein] <=> Adenosine 3',5'-bisphosphate + Acyl-carrier protein (R01625, EC 2.7.8.7). Catalysed by holo-[acyl-carrier protein] synthase: HP_0808.
  (S)-2-Acetolactate => (R)-2,3-Dihydroxy-3-methylbutanoate. (R)-2,3-Dihydroxy-3-methylbutanoate + NADP+ <=> (S)-2-Acetolactate + NADPH + H+ (R04439, EC 1.1.1.86). Catalysed by ketol-acid reductoisomerase: HP_0330.
  Pantetheine => Pantetheine 4'-phosphate. ATP + Pantetheine <=> ADP + Pantetheine 4'-phosphate (R02971, EC 2.7.1.33). Catalysed by type III pantothenate kinase: HP_0862.
  N-((R)-Pantothenoyl)-L-cysteine => (R)-4'-Phosphopantothenoyl-L-cysteine. ATP + N-((R)-Pantothenoyl)-L-cysteine <=> ADP + (R)-4'-Phosphopantothenoyl-L-cysteine (R04391, EC 2.7.1.33). Catalysed by type III pantothenate kinase: HP_0862.

Modules complete in this genome
  Coenzyme A biosynthesis, pantothenate => CoA (M00120)
